Ribosome biogenesis in eukaryotes - Polyodon spathula (Mississippi paddlefish)
KEGG pathway pspa03008
Organism: Polyodon spathula (Mississippi paddlefish) (Eukaryotes > Animals > Fishes > other Actinopterygii)
Projected from a reference pathway through KEGG orthologs, so not all of it need apply to this organism.
Class: Genetic Information Processing > Translation

## Genes
* pop1 (121314951): ribonucleases P/MRP protein subunit POP1 [K01164; EC 3.1.26.5]
* 121309826: large subunit 28S/25S ribosomal RNA [K01982]
* 121309824: large subunit 5.8S ribosomal RNA [K01986]
* 121296470: casein kinase II subunit alpha'-like isoform X1 [K03097; EC 2.7.11.1]
* 121297911: casein kinase II subunit alpha isoform X1 [K03097; EC 2.7.11.1]
* 121313713: casein kinase II subunit alpha-like [K03097; EC 2.7.11.1]
* 121315152: casein kinase II subunit alpha-like [K03097; EC 2.7.11.1]
* 121319188: casein kinase II subunit alpha-like isoform X1 [K03097; EC 2.7.11.1]
* 121325701: casein kinase II subunit alpha' isoform X1 [K03097; EC 2.7.11.1]
* csnk2b (121298729): casein kinase II subunit beta [K03115]
* 121304367: casein kinase II subunit beta [K03115]
* pop5 (121299877): ribonuclease P/MRP protein subunit POP5 [K03537; EC 3.1.26.5]
* 121295975: ribonuclease P protein subunit p29-like [K03538; EC 3.1.26.5]
* rpp30 (121321501): ribonuclease P protein subunit p30 [K03539; EC 3.1.26.5]
* 121325895: ribonuclease P protein subunit p30-like [K03539; EC 3.1.26.5]
* 121312746: LOW QUALITY PROTEIN: ribonuclease 3-like [K03685; EC 3.1.26.3]
* 121314209: LOW QUALITY PROTEIN: ribonuclease 3-like [K03685; EC 3.1.26.3]
* riok1 (121313141): serine/threonine-protein kinase RIO1 [K07178; EC 2.7.11.1]
* riok2 (121299635): serine/threonine-protein kinase RIO2 [K07179; EC 2.7.11.1]
* 121322831: serine/threonine-protein kinase RIO2-like [K07179; EC 2.7.11.1]
* 121323693: 60S ribosomal export protein NMD3 [K07562]
* nmd3 (121326945): 60S ribosomal export protein NMD3 [K07562]
* 121297402: GTP-binding nuclear protein Ran [K07936]
* 121300303: GTP-binding nuclear protein Ran [K07936]
* 121302216: GTP-binding nuclear protein Ran isoform X1 [K07936]
* rcl1 (121297948): RNA 3'-terminal phosphate cyclase-like protein [K11108]
* 121321705: RNA 3'-terminal phosphate cyclase-like protein [K11108]
* nop10 (121307426): H/ACA ribonucleoprotein complex subunit 3 [K11130]
* 121325774: RNA-binding protein NOB1-like [K11883]
* 121322972: 5'-3' exoribonuclease 1-like isoform X1 [K12618; EC 3.1.13.-]
* 121326665: 5'-3' exoribonuclease 1-like isoform X1 [K12618; EC 3.1.13.-]
* 121315410: 5'-3' exoribonuclease 2-like isoform X1 [K12619; EC 3.1.13.-]
* 121317746: 5'-3' exoribonuclease 2-like [K12619; EC 3.1.13.-]
* 121294169: NHP2-like protein 1 [K12845]
* 121308027: NHP2-like protein 1 [K12845]
* rexo2 (121309475): small fragment nuclease [K13288; EC 3.1.-.-]
* 121306286: nuclear RNA export factor 1-like [K14284]
* 121306321: nuclear RNA export factor 1-like [K14284]
* 121295683: NTF2-related export protein 2-like [K14285]
* 121318713: NTF2-related export protein 2-like [K14285]
* 121316138: exportin-1 [K14290]
* 121317267: exportin-1-like [K14290]
* 121299388: small nucleolar RNA U3 [K14483]
* nat10 (121294850): N-acetyltransferase 10 [K14521; EC 2.3.1.-]
* 121330114: N-acetyltransferase 10 [K14521; EC 2.3.1.-]
* 121313184: ribonuclease P protein subunit p38-like [K14523; EC 3.1.26.5]
* 121299364: ribonuclease P protein subunit p25-like protein [K14525; EC 3.1.26.5]
* 121312987: ribonuclease P protein subunit p25-like protein [K14525; EC 3.1.26.5]
* 121314657: ribonuclease P protein subunit p25-like protein [K14525; EC 3.1.26.5]
* pop7 (121306594): ribonuclease P protein subunit p20 [K14527; EC 3.1.26.5]
* rpp40 (121314524): ribonuclease P protein subunit p40 [K14530; EC 3.1.26.5]
* efl1 (121294696): ribosome assembly protein 1 [K14536; EC 3.6.5.-]
* gnl2 (121303376): nuclear GTP-binding protein [K14537]
* 121327155: large subunit GTPase 1 [K14539; EC 3.6.1.-]
* nol6 (121304613): U3 small nucleolar RNA-associated protein 22 [K14544]
* 121327397: U3 small nucleolar RNA-associated protein 22 [K14544]
* rrp7a (121306079): ribosomal RNA-processing protein 7 [K14545]
* 121316206: U3 small nucleolar RNA-associated protein 5 [K14546]
* wdr43 (121317336): U3 small nucleolar RNA-associated protein 5 [K14546]
* heatr1 (121316742): U3 small nucleolar RNA-associated protein 10 [K14550]
* 121322156: NET1-associated nuclear protein 1 (U3 small nucleolar RNA-associated protein 17) [K14552]
* wdr75 (121322674): NET1-associated nuclear protein 1 (U3 small nucleolar RNA-associated protein 17) [K14552]
* utp18 (121295778): U3 small nucleolar RNA-associated protein 18 [K14553]
* 121301874: WD repeat-containing protein 36-like [K14554]
* tbl3 (121300975): U3 small nucleolar RNA-associated protein 13 [K14555]
* 121328001: WD repeat-containing protein 3-like [K14556]
* utp6 (121296202): U3 small nucleolar RNA-associated protein 6 [K14557]
* 121327813: periodic tryptophan protein 2 [K14558]
* 121294855: U3 small nucleolar ribonucleoprotein protein MPP10-like isoform X1 [K14559]
* mphosph10 (121298622): U3 small nucleolar ribonucleoprotein protein MPP10 [K14559]
* 121326781: U3 small nucleolar ribonucleoprotein protein IMP3 [K14560]
* imp3 (121330814): U3 small nucleolar ribonucleoprotein protein IMP3 [K14560]
* imp4 (121305548): U3 small nucleolar ribonucleoprotein protein IMP4 [K14561]
* 121329239: U3 small nucleolar ribonucleoprotein protein IMP4 [K14561]
* 121304243: rRNA 2'-O-methyltransferase fibrillarin-like [K14563; EC 2.1.1.-]
* 121330032: rRNA-processing protein FCF1 homolog isoform X1 [K14566]
* emg1 (121296621): ribosomal RNA small subunit methyltransferase NEP1 [K14568; EC 2.1.1.260]
* bms1 (121321784): ribosome biogenesis protein BMS1 [K14569]
* zgc:152968 (121315673): RNA exonuclease 1 homolog [K14570; EC 3.1.-.-]
* 121316373: ribosome biogenesis ATPase [K14571]
* nvl (121316758): ribosome biogenesis ATPase [K14571]
* mdn1 (121317594): midasin [K14572]
* rbm28 (121318187): nucleolar protein 4 [K14573]
* 121308577: ribosome maturation protein SDO1 [K14574]
* afg2a (121323647): ATPase family protein 2 homolog isoform X1 [K14575]
* 121306511: adenylate kinase isoenzyme 6-like [K18532; EC 2.7.4.3]
* 121312752: adenylate kinase isoenzyme 6-like [K18532; EC 2.7.4.3]
